Glycine, serine and threonine metabolism - Kutzneria sp. CA-103260
KEGG pathway kut00260
Organism: Kutzneria sp. CA-103260 (Prokaryotes > Bacteria > Actinomycetota > Kutzneria)
Projected from a reference pathway through KEGG orthologs, so not all of it need apply to this organism.
Class: Metabolism > Amino acid metabolism

## Threonine biosynthesis, aspartate => homoserine => threonine (module M00018, complete in this genome)
(1) L-Aspartate => 4-Phospho-L-aspartate. ATP + L-Aspartate <=> ADP + 4-Phospho-L-aspartate (R00480, EC 2.7.2.4). Catalysed by aspartate kinase: lysC (JJ691_75210).
(2) 4-Phospho-L-aspartate => L-Aspartate 4-semialdehyde. L-Aspartate 4-semialdehyde + Orthophosphate + NADP+ <=> 4-Phospho-L-aspartate + NADPH + H+ (R02291, EC 1.2.1.11). Catalysed by aspartate-semialdehyde dehydrogenase: JJ691_75200.
(3) L-Aspartate 4-semialdehyde <=> L-Homoserine. L-Homoserine + NAD+ <=> L-Aspartate 4-semialdehyde + NADH + H+ (R01773, EC 1.1.1.3). Catalysed by homoserine dehydrogenase: thrA (JJ691_89750). Alternatively: L-Homoserine + NADP+ <=> L-Aspartate 4-semialdehyde + NADPH + H+ (R01775, EC 1.1.1.3). Catalysed by homoserine dehydrogenase: thrA.
(4) L-Homoserine => O-Phospho-L-homoserine. ATP + L-Homoserine <=> ADP + O-Phospho-L-homoserine (R01771, EC 2.7.1.39). Catalysed by homoserine kinase: thrB (JJ691_89770).
(5) O-Phospho-L-homoserine => L-Threonine. O-Phospho-L-homoserine + H2O <=> L-Threonine + Orthophosphate (R01466, EC 4.2.3.1). Catalysed by threonine synthase: thrC_1 (JJ691_57850), JJ691_65070, thrC_2 (JJ691_89760), JJ691_94910.

## Ectoine biosynthesis, aspartate => ectoine (module M00033, complete in this genome)
(1) L-Aspartate => 4-Phospho-L-aspartate. Reaction R00480 (lysC), as in step 1 of module M00018.
(2) 4-Phospho-L-aspartate => L-Aspartate 4-semialdehyde. Reaction R02291 (JJ691_75200), as in step 2 of module M00018.
(3) L-Aspartate 4-semialdehyde => L-2,4-Diaminobutanoate. L-Glutamate + L-Aspartate 4-semialdehyde <=> 2-Oxoglutarate + L-2,4-Diaminobutanoate (R06977, EC 2.6.1.76). Catalysed by diaminobutyrate-2-oxoglutarate transaminase: ectB_1 (JJ691_22700), ectB_2 (JJ691_55850).
(4) L-2,4-Diaminobutanoate => N(gamma)-Acetyldiaminobutyrate. L-2,4-Diaminobutanoate + Acetyl-CoA <=> N(gamma)-Acetyldiaminobutyrate + CoA (R06978, EC 2.3.1.178). Catalysed by L-2,4-diaminobutyric acid acetyltransferase: ectA (JJ691_55860).
(5) N(gamma)-Acetyldiaminobutyrate => Ectoine. N(gamma)-Acetyldiaminobutyrate <=> H2O + Ectoine (R06979, EC 4.2.1.108). Catalysed by L-ectoine synthase: ectC (JJ691_55840).

## Serine biosynthesis, glycerate-3P => serine (module M00020, complete in this genome)
(1) 3-Phospho-D-glycerate <=> 3-Phosphonooxypyruvate. 3-Phospho-D-glycerate + NAD+ <=> 3-Phosphonooxypyruvate + NADH + H+ (R01513, EC 1.1.1.95). Catalysed by D-3-phosphoglycerate dehydrogenase / 2-oxoglutarate reductase: JJ691_54800, serA_4 (JJ691_91820).
(2) 3-Phosphonooxypyruvate <=> O-Phospho-L-serine. O-Phospho-L-serine + 2-Oxoglutarate <=> 3-Phosphonooxypyruvate + L-Glutamate (R04173, EC 2.6.1.52). Catalysed by phosphoserine aminotransferase: serC (JJ691_72010).
(3) O-Phospho-L-serine => L-Serine. O-Phospho-L-serine + H2O <=> L-Serine + Orthophosphate (R00582, EC 3.1.3.3). Catalysed by phosphoserine phosphatase: serB_1 (JJ691_62560).

## Betaine biosynthesis, choline => betaine (module M00555, complete in this genome)
(1) Choline => Betaine aldehyde. Choline + Acceptor <=> Betaine aldehyde + Reduced acceptor (R01025, EC 1.1.99.1). Catalysed by choline dehydrogenase: betA_1 (JJ691_09250).
(2) Betaine aldehyde => Betaine. Betaine aldehyde + NAD+ + H2O <=> Betaine + NADH + 2 H+ (R02565, EC 1.2.1.8). Catalysed by betaine-aldehyde dehydrogenase: betB_1 (JJ691_09240), JJ691_09350, betB_3 (JJ691_45000), betB_4 (JJ691_57880). Alternatively: Betaine aldehyde + NADP+ + H2O <=> Betaine + NADPH + 2 H+ (R02566, EC 1.2.1.8). Catalysed by betaine-aldehyde dehydrogenase: betB_1, JJ691_09350, betB_3, betB_4.

## Glycine cleavage system (module M00621, complete in this genome)
(1) Glycine + Lipoylprotein <=> [Protein]-S8-aminomethyldihydrolipoyllysine + CO2 (R03425, EC 1.4.4.2). Catalysed by glycine cleavage system P protein (glycine dehydrogenase): gcvP (JJ691_40080).
(2) [Protein]-S8-aminomethyldihydrolipoyllysine + Tetrahydrofolate <=> Dihydrolipoylprotein + 5,10-Methylenetetrahydrofolate + Ammonia (R04125, EC 2.1.2.10). Catalysed by glycine cleavage system T protein (aminomethyltransferase): gcvT (JJ691_85270).
(3) Dihydrolipoylprotein => Lipoylprotein. Dihydrolipoylprotein + NAD+ <=> Lipoylprotein + NADH + H+ (R03815, EC 1.8.1.4). Catalysed by dihydrolipoyl dehydrogenase: pdhD_2 (JJ691_55460), pdhD_4 (JJ691_58350).
(4) From the substrate of step 2: Glycine + Tetrahydrofolate => Ammonia + 5,10-Methylenetetrahydrofolate. Glycine + Tetrahydrofolate + NAD+ <=> 5,10-Methylenetetrahydrofolate + Ammonia + CO2 + NADH + H+ (R01221, EC 1.4.1.27). Catalysed by glycine cleavage system P protein (glycine dehydrogenase): gcvP; dihydrolipoyl dehydrogenase: pdhD_2, pdhD_4; glycine cleavage system T protein (aminomethyltransferase): gcvT; glycine cleavage system H protein: gcvH_1 (JJ691_40140), gcvH_2 (JJ691_85260).

## Cysteine biosynthesis, homocysteine + serine => cysteine (module M00338, complete in this genome)
(1) L-Serine + L-Homocysteine => L-Cystathionine. L-Serine + L-Homocysteine <=> L-Cystathionine + H2O (R01290, EC 4.2.1.22). Catalysed by cystathionine beta-synthase: JJ691_69310.
(2) L-Cystathionine <=> L-Cysteine. L-Cystathionine + H2O <=> L-Cysteine + Ammonia + 2-Oxobutanoate (R01001, EC 4.4.1.1). Catalysed by cystathionine gamma-lyase: JJ691_92020.

## Betaine degradation, bacteria, betaine => pyruvate (module M00975, partly present)
(1) Betaine => N,N-Dimethylglycine. Reaction R13016. No gene is listed for this step.
(2) N,N-Dimethylglycine => Sarcosine. N,N-Dimethylglycine + Tetrahydrofolate + Oxygen <=> Sarcosine + 5,10-Methylenetetrahydrofolate + Hydrogen peroxide (R01564, EC 1.5.3.10). Catalysed by dimethylglycine oxidase: JJ691_09270, JJ691_34640.
(3) Sarcosine => Glycine. Sarcosine + H2O + Oxygen <=> Glycine + Formaldehyde + Hydrogen peroxide (R00610, EC 1.5.3.1). Catalysed by sarcosine oxidase, subunit alpha: soxA_1 (JJ691_09180); sarcosine oxidase, subunit beta: soxB (JJ691_09200); sarcosine oxidase, subunit delta: soxD (JJ691_09190); sarcosine oxidase, subunit gamma: soxG (JJ691_09170). Alternatively: Sarcosine + Tetrahydrofolate + Oxygen <=> Glycine + 5,10-Methylenetetrahydrofolate + Hydrogen peroxide (R12967, EC 1.5.3.24). Catalysed by sarcosine oxidase, subunit alpha: soxA_1; sarcosine oxidase, subunit beta: soxB; sarcosine oxidase, subunit delta: soxD; sarcosine oxidase, subunit gamma: soxG.
(4) Glycine <=> L-Serine. 5,10-Methylenetetrahydrofolate + Glycine + H2O <=> Tetrahydrofolate + L-Serine (R00945, EC 2.1.2.1). Catalysed by glycine hydroxymethyltransferase: glyA (JJ691_44310), JJ691_85250.
(5) L-Serine => Pyruvate. L-Serine <=> Pyruvate + Ammonia (R00220, EC 4.3.1.17, 4.3.1.19). Catalysed by L-serine dehydratase: JJ691_88160; threonine dehydratase: ilvA_3 (JJ691_100480), JJ691_102530, JJ691_11040, ilvA_1 (JJ691_69270), ilvA_2 (JJ691_91460).

## Further reactions
Ectoine => 5-Hydroxyectoine. Ectoine + 2-Oxoglutarate + Oxygen <=> 5-Hydroxyectoine + Succinate + CO2 (R08050, EC 1.14.11.55). Catalysed by ectoine hydroxylase: thpD_2 (JJ691_55830).
L-Threonine <=> Glycine. L-Threonine <=> Glycine + Acetaldehyde (R00751, EC 4.1.2.48). Catalysed by threonine aldolase: ltaA (JJ691_80200).
Glycine => Glyoxylate. Glycine + H2O + Oxygen <=> Glyoxylate + Ammonia + Hydrogen peroxide (R00366, EC 1.4.3.3). Catalysed by D-amino-acid oxidase: JJ691_82530.
Glycine <=> L-2-Amino-3-oxobutanoic acid. Acetyl-CoA + Glycine <=> CoA + L-2-Amino-3-oxobutanoic acid (R00371, EC 2.3.1.29). Catalysed by glycine C-acetyltransferase: JJ691_73620.
Aminoacetone => Methylglyoxal. Aminoacetone + H2O + Oxygen <=> Methylglyoxal + Ammonia + Hydrogen peroxide (R02529, EC 1.4.3.4). Catalysed by monoamine oxidase: JJ691_64960.
Glycine <=> Glyoxylate. Glycine + 2-Oxoglutarate <=> Glyoxylate + L-Glutamate (R00372, EC 2.6.1.44). Catalysed by alanine-glyoxylate transaminase / serine-glyoxylate transaminase / serine-pyruvate transaminase: sgaA (JJ691_34430), JJ691_45520.
Glycine <=> L-Allothreonine. L-Allothreonine <=> Glycine + Acetaldehyde (R06171, EC 4.1.2.48). Catalysed by threonine aldolase: ltaA.
L-Threonine => 2-Oxobutanoate. L-Threonine <=> 2-Oxobutanoate + Ammonia (R00996, EC 4.3.1.19). Catalysed by threonine dehydratase: ilvA_3, JJ691_102530, JJ691_11040, ilvA_1, ilvA_2.
L-Threonine => L-2-Amino-3-oxobutanoic acid. L-Threonine + NAD+ <=> L-2-Amino-3-oxobutanoic acid + NADH + H+ (R01465, EC 1.1.1.103). Catalysed by threonine 3-dehydrogenase: JJ691_73610.
L-Serine <=> Hydroxypyruvate. L-Serine + Pyruvate <=> Hydroxypyruvate + L-Alanine (R00585, EC 2.6.1.51). Catalysed by alanine-glyoxylate transaminase / serine-glyoxylate transaminase / serine-pyruvate transaminase: sgaA, JJ691_45520.
L-Serine <=> Glycine. L-Serine + Glyoxylate <=> Hydroxypyruvate + Glycine (R00588, EC 2.6.1.45). Catalysed by alanine-glyoxylate transaminase / serine-glyoxylate transaminase / serine-pyruvate transaminase: sgaA, JJ691_45520.
L-Serine <=> D-Serine (R00589, EC 5.1.1.10). Catalysed by amino-acid racemase: JJ691_91140.
L-Serine => L-Cysteine. L-Serine + Hydrogen sulfide <=> L-Cysteine + H2O (R00891, EC 4.2.1.22). Catalysed by cystathionine beta-synthase: JJ691_69310.
L-Serine => Phosphatidylserine. CDP-diacylglycerol + L-Serine <=> CMP + Phosphatidylserine (R01800, EC 2.7.8.8). Catalysed by CDP-diacylglycerol---serine O-phosphatidyltransferase: pssA (JJ691_72930).
L-Serine => L-Tryptophan. L-Serine + Indoleglycerol phosphate <=> L-Tryptophan + D-Glyceraldehyde 3-phosphate + H2O (R02722, EC 4.2.1.20). Catalysed by tryptophan synthase alpha chain: JJ691_06790, trpA (JJ691_95610); tryptophan synthase beta chain: trpB_1 (JJ691_06780), trpB_2 (JJ691_95600).
D-Glycerate => 2-Phospho-D-glycerate. D-Glycerate + ATP <=> 2-Phospho-D-glycerate + ADP (R08572, EC 2.7.1.165). Catalysed by glycerate 2-kinase: JJ691_27570, JJ691_31310, glxK (JJ691_55270).
2-Phospho-D-glycerate <=> 3-Phospho-D-glycerate (R01518, EC 5.4.2.11). Catalysed by 2,3-bisphosphoglycerate-dependent phosphoglycerate mutase: gpm_2 (JJ691_82340), gpmB_2 (JJ691_97270).

## Modules complete in this genome
Serine biosynthesis, glycerate-3P => serine (M00020)
Ectoine biosynthesis, aspartate => ectoine (M00033)
Cysteine biosynthesis, homocysteine + serine => cysteine (M00338)
Threonine biosynthesis, aspartate => homoserine => threonine (M00018)
Betaine biosynthesis, choline => betaine (M00555)
Glycine cleavage system (M00621)
